Valine, leucine and isoleucine biosynthesis - Staphylococcus lugdunensis HKU09-01
KEGG pathway slg00290
Organism: Staphylococcus lugdunensis HKU09-01 (Prokaryotes > Bacteria > Bacilli > Staphylococcus)
Genes are placed on KEGG's reference pathway by orthology. The organism may not use every step.
Class: Metabolism > Amino acid metabolism

Valine/isoleucine biosynthesis, pyruvate => valine / 2-oxobutanoate => isoleucine (module M00019, complete in this genome):
Step 1: Pyruvate => (S)-2-Acetolactate. (S)-2-Acetolactate + CO2 <=> 2 Pyruvate (R00226, EC 2.2.1.6). Catalysed by acetolactate synthase I/II/III large subunit: SLGD_00399, SLGD_00968; acetolactate synthase I/III small subunit: SLGD_00967.
Step 2: (S)-2-Acetolactate <=> 3-Hydroxy-3-methyl-2-oxobutanoic acid (R05071, EC 1.1.1.86). Catalysed by ketol-acid reductoisomerase: SLGD_00966.
Step 3: 3-Hydroxy-3-methyl-2-oxobutanoic acid <=> (R)-2,3-Dihydroxy-3-methylbutanoate. (R)-2,3-Dihydroxy-3-methylbutanoate + NADP+ <=> 3-Hydroxy-3-methyl-2-oxobutanoic acid + NADPH + H+ (R04440, EC 1.1.1.86). Catalysed by ketol-acid reductoisomerase: SLGD_00966.
* Alternative to steps 2-3: (S)-2-Acetolactate => (R)-2,3-Dihydroxy-3-methylbutanoate. (R)-2,3-Dihydroxy-3-methylbutanoate + NADP+ <=> (S)-2-Acetolactate + NADPH + H+ (R04439, EC 1.1.1.86). Catalysed by ketol-acid reductoisomerase: SLGD_00966.
Step 4: (R)-2,3-Dihydroxy-3-methylbutanoate => 3-Methyl-2-oxobutanoic acid. (R)-2,3-Dihydroxy-3-methylbutanoate <=> 3-Methyl-2-oxobutanoic acid + H2O (R04441, EC 4.2.1.9). Catalysed by dihydroxy-acid dehydratase: SLGD_00969.
Step 5: 3-Methyl-2-oxobutanoic acid => L-Valine. L-Valine + 2-Oxoglutarate <=> 3-Methyl-2-oxobutanoic acid + L-Glutamate (R01214, EC 2.6.1.42). Catalysed by branched-chain amino acid aminotransferase: SLGD_02332.
Step 6: New starting compound: 2-Oxobutanoate => (S)-2-Aceto-2-hydroxybutanoate. Pyruvate + 2-Oxobutanoate <=> (S)-2-Aceto-2-hydroxybutanoate + CO2 (R08648, EC 2.2.1.6). Catalysed by acetolactate synthase I/II/III large subunit: SLGD_00399, SLGD_00968; acetolactate synthase I/III small subunit: SLGD_00967.
Step 7: (S)-2-Aceto-2-hydroxybutanoate <=> (R)-3-Hydroxy-3-methyl-2-oxopentanoate (R05069, EC 1.1.1.86). Catalysed by ketol-acid reductoisomerase: SLGD_00966.
Step 8: (R)-3-Hydroxy-3-methyl-2-oxopentanoate <=> (R)-2,3-Dihydroxy-3-methylpentanoate. (R)-2,3-Dihydroxy-3-methylpentanoate + NADP+ <=> (R)-3-Hydroxy-3-methyl-2-oxopentanoate + NADPH + H+ (R05068, EC 1.1.1.86). Catalysed by ketol-acid reductoisomerase: SLGD_00966.
Step 9: (R)-2,3-Dihydroxy-3-methylpentanoate => (S)-3-Methyl-2-oxopentanoic acid. (R)-2,3-Dihydroxy-3-methylpentanoate <=> (S)-3-Methyl-2-oxopentanoic acid + H2O (R05070, EC 4.2.1.9). Catalysed by dihydroxy-acid dehydratase: SLGD_00969.
Step 10: (S)-3-Methyl-2-oxopentanoic acid => L-Isoleucine. L-Isoleucine + 2-Oxoglutarate <=> (S)-3-Methyl-2-oxopentanoic acid + L-Glutamate (R02199, EC 2.6.1.42). Catalysed by branched-chain amino acid aminotransferase: SLGD_02332.

Leucine biosynthesis, 2-oxoisovalerate => 2-oxoisocaproate (module M00432, complete in this genome):
Step 1: 3-Methyl-2-oxobutanoic acid + Acetyl-CoA => alpha-Isopropylmalate. alpha-Isopropylmalate + CoA <=> Acetyl-CoA + 3-Methyl-2-oxobutanoic acid + H2O (R01213, EC 2.3.3.13). Catalysed by 2-isopropylmalate synthase: SLGD_00965.
Step 2: alpha-Isopropylmalate <=> (2R,3S)-3-Isopropylmalate. alpha-Isopropylmalate <=> 2-Isopropylmaleate + H2O (R03968, EC 4.2.1.33). Catalysed by 3-isopropylmalate/(R)-2-methylmalate dehydratase large subunit: SLGD_00963; 3-isopropylmalate/(R)-2-methylmalate dehydratase small subunit: SLGD_00962. Then: (2R,3S)-3-Isopropylmalate <=> 2-Isopropylmaleate + H2O (R04001, EC 4.2.1.33). Catalysed by 3-isopropylmalate/(R)-2-methylmalate dehydratase large subunit: SLGD_00963; 3-isopropylmalate/(R)-2-methylmalate dehydratase small subunit: SLGD_00962.
Step 3: (2R,3S)-3-Isopropylmalate => 4-Methyl-2-oxopentanoate. (2R,3S)-3-Isopropylmalate + NAD+ <=> (2S)-2-Isopropyl-3-oxosuccinate + NADH + H+ (R04426, EC 1.1.1.85). Catalysed by 3-isopropylmalate dehydrogenase: SLGD_00964. Then: 4-Methyl-2-oxopentanoate + CO2 <=> (2S)-2-Isopropyl-3-oxosuccinate (R01652). Non-enzymatic.

Isoleucine biosynthesis, pyruvate => 2-oxobutanoate (module M00535, partly present):
Step 1: Pyruvate => (R)-2-Methylmalate. Reaction R07399. No gene is listed for this step.
Step 2: (R)-2-Methylmalate => 2-Methylmaleate. (R)-2-Methylmalate <=> 2-Methylmaleate + H2O (R03896, EC 4.2.1.35). Catalysed by 3-isopropylmalate/(R)-2-methylmalate dehydratase large subunit: SLGD_00963; 3-isopropylmalate/(R)-2-methylmalate dehydratase small subunit: SLGD_00962.
Step 3: 2-Methylmaleate => D-erythro-3-Methylmalate. 2-Methylmaleate + H2O <=> D-erythro-3-Methylmalate (R03898, EC 4.2.1.35). Catalysed by 3-isopropylmalate/(R)-2-methylmalate dehydratase large subunit: SLGD_00963; 3-isopropylmalate/(R)-2-methylmalate dehydratase small subunit: SLGD_00962.
Step 4: D-erythro-3-Methylmalate => 2-Oxobutanoate. 2-Oxobutanoate + CO2 + NADH + H+ <=> D-erythro-3-Methylmalate + NAD+ (R00994, EC 1.1.1.85). Catalysed by 3-isopropylmalate dehydrogenase: SLGD_00964.

Further reactions:
* L-Threonine => 2-Oxobutanoate. L-Threonine <=> 2-Oxobutanoate + Ammonia (R00996, EC 4.3.1.19). Catalysed by threonine dehydratase: SLGD_00961, SLGD_02330.
* L-Leucine <=> 4-Methyl-2-oxopentanoate. L-Leucine + 2-Oxoglutarate <=> 4-Methyl-2-oxopentanoate + L-Glutamate (R01090, EC 2.6.1.42). Catalysed by branched-chain amino acid aminotransferase: SLGD_02332.

Modules complete in this genome:
* Valine/isoleucine biosynthesis, pyruvate => valine / 2-oxobutanoate => isoleucine (M00019)
* Isoleucine biosynthesis, threonine => 2-oxobutanoate => isoleucine (M00570)
* Leucine biosynthesis, 2-oxoisovalerate => 2-oxoisocaproate (M00432)
